Organism: Blattabacterium Blattella germanica Bge Alboraia, genome GCF_000022605.2 (Bacteroidota); 3 of 10 orthologous groups of one pathway present.

- AcoB, Pyruvate/2-oxoglutarate/acetoin dehydrogenase complex, dehydrogenase (E1) component, beta subunit (COG0022; EC 1.2.4.1): BLBBGE_RS02205 (WP_012840968.1, 325 aa), BLBBGE_RS02245 (WP_012840976.1, 817 aa)
- AceF, Pyruvate/2-oxoglutarate dehydrogenase complex, dihydrolipoamide acyltransferase (E2) component (COG0508; EC 2.3.1.12): BLBBGE_RS00045 (WP_012840561.1, 402 aa), BLBBGE_RS00485 (WP_012840645.1, 392 aa), BLBBGE_RS02935 (WP_012841111.1, 408 aa)
- AcoA, TPP-dependent pyruvate or acetoin dehydrogenase subunit alpha (COG1071; EC 1.2.4.1): BLBBGE_RS00490 (WP_012840646.1, 334 aa), BLBBGE_RS02245 (WP_012840976.1, 817 aa)
Not found in this genome: PorA (COG0674), PorB (COG1013), PorG (COG1014), PorD (COG1144), PflD (COG1882), AceE (COG2609), PDC1 (COG3961)

Pathway or system: Pyruvate oxidation.
